Organism: Vibrio hangzhouensis. Proteins placed by automatic annotation (unreviewed entries).

Sub-pathway: IMP from hypoxanthine
Step 1 of 1: hypoxanthine phosphoribosyltransferase (EC 2.4.2.8). Genes: SAMN04488244_10725 (A0A1H5XG14)
  GMP + diphosphate = guanine + 5-phospho-alpha-D-ribose 1-diphosphate [RHEA:25424]
  IMP + diphosphate = hypoxanthine + 5-phospho-alpha-D-ribose 1-diphosphate [RHEA:17973]

Sub-pathway: IMP from inosine
Step 1 of 1: inosine kinase (EC 2.7.1.73). Genes: gsk (SAMN04488244_101209, A0A1H5S3M6), gsk (SAMN04488244_11361, A0A1H5ZZM6)
  inosine + ATP = IMP + ADP + H(+) [RHEA:21140]
  guanosine + ATP = GMP + ADP + H(+) [RHEA:27710]

Pathway: IMP biosynthesis via salvage pathway (purine metabolism) in Vibrio hangzhouensis.
